A KEGG organism pathway
Organism: Enterovibrio litoreus (Prokaryotes > Bacteria > other Gammaproteobacteria > Enterovibrio)
Projected from a reference pathway through KEGG orthologs, so not all of it need apply to this organism.
Only part of this genome's gene assignments is listed here.

Reaction sequence 1 (genes listed for only part of it):
Step 1: D-Erythrose 4-phosphate <=> 4-Phospho-D-erythronate. D-Erythrose 4-phosphate + NAD+ + H2O <=> 4-Phospho-D-erythronate + NADH + H+ (R01825, EC 1.2.1.72). Catalysed by D-erythrose 4-phosphate dehydrogenase: epd (AB8599_13250).
Step 2: 4-Phospho-D-erythronate <=> 2-Oxo-3-hydroxy-4-phosphobutanoate. Reaction R04210.
Step 3: 2-Oxo-3-hydroxy-4-phosphobutanoate <=> O-Phospho-4-hydroxy-L-threonine. O-Phospho-4-hydroxy-L-threonine + 2-Oxoglutarate <=> 2-Oxo-3-hydroxy-4-phosphobutanoate + L-Glutamate (R05085, EC 2.6.1.52). Catalysed by phosphoserine aminotransferase: serC (AB8599_05215).
Step 4: O-Phospho-4-hydroxy-L-threonine => 2-Amino-3-oxo-4-phosphonooxybutyrate. O-Phospho-4-hydroxy-L-threonine + NAD+ <=> 2-Amino-3-oxo-4-phosphonooxybutyrate + NADH + H+ (R05681, EC 1.1.1.262). Catalysed by 4-hydroxythreonine-4-phosphate dehydrogenase: pdxA (AB8599_01645).
Step 5: 2-Amino-3-oxo-4-phosphonooxybutyrate => 3-Amino-2-oxopropyl phosphate. 2-Amino-3-oxo-4-phosphonooxybutyrate <=> 3-Amino-2-oxopropyl phosphate + CO2 (R07406, EC 1.1.1.262). Catalysed by 4-hydroxythreonine-4-phosphate dehydrogenase: pdxA.
Step 6: 3-Amino-2-oxopropyl phosphate => Pyridoxine phosphate. Reaction R05838.
Step 7: Pyridoxine phosphate => Pyridoxal phosphate. Pyridoxine phosphate + Oxygen <=> Hydrogen peroxide + Pyridoxal phosphate (R00278, EC 1.4.3.5). Catalysed by pyridoxamine 5'-phosphate oxidase: pdxH (AB8599_18540).

Further reactions:
- O-Phospho-4-hydroxy-L-threonine => 4-Hydroxy-L-threonine. O-Phospho-4-hydroxy-L-threonine + H2O <=> 4-Hydroxy-L-threonine + Orthophosphate (R05086, EC 4.2.3.1). Catalysed by threonine synthase: thrC (AB8599_02315).
- Pyridoxine <=> Pyridoxal. Pyridoxine + Oxygen <=> Pyridoxal + Hydrogen peroxide (R01711, EC 1.4.3.5). Catalysed by pyridoxamine 5'-phosphate oxidase: pdxH.
- Pyridoxamine phosphate => Pyridoxal phosphate. Pyridoxamine phosphate + H2O + Oxygen <=> Pyridoxal phosphate + Ammonia + Hydrogen peroxide (R00277, EC 1.4.3.5). Catalysed by pyridoxamine 5'-phosphate oxidase: pdxH.
- Pyridoxamine <=> Pyridoxal. Pyridoxamine + H2O + Oxygen <=> Pyridoxal + Ammonia + Hydrogen peroxide (R01710, EC 1.4.3.5). Catalysed by pyridoxamine 5'-phosphate oxidase: pdxH.

The pathway described above: Vitamin B6 metabolism - Enterovibrio litoreus
KEGG pathway elit00750
Class: Metabolism > Metabolism of cofactors and vitamins

Modules complete in this genome:
- Pyridoxal phosphate biosynthesis, erythrose-4P => pyridoxal-P (M00124)
